# Butanoate metabolism - Streptomyces lincolnensis
KEGG pathway sls00650
Organism: Streptomyces lincolnensis (Prokaryotes > Bacteria > Actinomycetota > Streptomyces)
Projected from a reference pathway through KEGG orthologs, so not all of it need apply to this organism.
Class: Metabolism > Carbohydrate metabolism

GABA (gamma-Aminobutyrate) shunt (module M00027, complete in this genome):
1. L-Glutamate => 4-Aminobutanoate. L-Glutamate <=> 4-Aminobutanoate + CO2 (R00261, EC 4.1.1.15). Catalysed by glutamate decarboxylase: SLINC_4748.
2. 4-Aminobutanoate <=> Succinate semialdehyde. 4-Aminobutanoate + 2-Oxoglutarate <=> Succinate semialdehyde + L-Glutamate (R01648, EC 2.6.1.19). Catalysed by 4-aminobutyrate aminotransferase: SLINC_0892, SLINC_6816; 4-aminobutyrate aminotransferase / (S)-3-amino-2-methylpropionate transaminase / 5-aminovalerate transaminase: SLINC_6096. Alternatively: 4-Aminobutanoate + Pyruvate <=> Succinate semialdehyde + L-Alanine (R10178, EC 2.6.1.96). Catalysed by 4-aminobutyrate---pyruvate transaminase: SLINC_6421.
3. Succinate semialdehyde => Succinate. Succinate semialdehyde + NAD+ + H2O <=> Succinate + NADH + H+ (R00713, EC 1.2.1.16). Catalysed by succinate-semialdehyde dehydrogenase / glutarate-semialdehyde dehydrogenase: SLINC_0891, SLINC_1365, SLINC_1411, SLINC_5146, SLINC_8249. Alternatively: Succinate semialdehyde + NADP+ + H2O <=> Succinate + NADPH + H+ (R00714, EC 1.2.1.16, 1.2.1.79). Catalysed by succinate-semialdehyde dehydrogenase / glutarate-semialdehyde dehydrogenase: SLINC_0891, SLINC_1365, SLINC_1411, SLINC_5146, SLINC_8249.

Ketone body biosynthesis, acetyl-CoA => acetoacetate/3-hydroxybutyrate/acetone (module M00088, partly present):
1. Acetyl-CoA <=> Acetoacetyl-CoA. 2 Acetyl-CoA <=> CoA + Acetoacetyl-CoA (R00238, EC 2.3.1.9). Catalysed by acetyl-CoA C-acetyltransferase: SLINC_0573, SLINC_3505, SLINC_5788, SLINC_7163.
2. Acetoacetyl-CoA + Acetyl-CoA => (S)-3-Hydroxy-3-methylglutaryl-CoA. Reaction R01978. No gene is listed for this step.
3. (S)-3-Hydroxy-3-methylglutaryl-CoA => Acetoacetate + Acetyl-CoA. (S)-3-Hydroxy-3-methylglutaryl-CoA <=> Acetyl-CoA + Acetoacetate (R01360, EC 4.1.3.4). Catalysed by hydroxymethylglutaryl-CoA lyase: SLINC_3197.
4. Acetoacetate <=> (R)-3-Hydroxybutanoate. (R)-3-Hydroxybutanoate + NAD+ <=> Acetoacetate + NADH + H+ (R01361, EC 1.1.1.30). Catalysed by 3-hydroxybutyrate dehydrogenase: SLINC_0937.
5. From the product of step 3: Acetoacetate => Acetone. Acetoacetate <=> Acetone + CO2 (R01366, EC 4.1.1.4). Catalysed by acetoacetate decarboxylase: SLINC_8478.

Further reactions:
- Acetoacetate <=> Acetoacetyl-CoA. Succinyl-CoA + Acetoacetate <=> Succinate + Acetoacetyl-CoA (R00410, EC 2.8.3.5). Catalysed by 3-oxoacid CoA-transferase subunit A: SLINC_0706, SLINC_7136; 3-oxoacid CoA-transferase subunit B: SLINC_7135.
- Acetoacetate => Acetoacetyl-CoA. ATP + Acetoacetate + CoA <=> AMP + Diphosphate + Acetoacetyl-CoA (R01357, EC 6.2.1.16). Catalysed by acetoacetyl-CoA synthetase: SLINC_1576.
- Propan-2-ol <=> Acetone. Propan-2-ol + NAD+ <=> Acetone + NADH + H+ (R10703, EC 1.1.1.-). Catalysed by alcohol dehydrogenase: SLINC_7923.
- Succinate <=> Fumarate. Quinone + Succinate <=> Hydroquinone + Fumarate (R02164, EC 1.3.5.1). Catalysed by succinate dehydrogenase flavoprotein subunit: SLINC_5239, SLINC_5487, SLINC_7390; succinate dehydrogenase iron-sulfur subunit: SLINC_5238, SLINC_5486, SLINC_7391; succinate dehydrogenase cytochrome b subunit: SLINC_5241, SLINC_7388; succinate dehydrogenase membrane anchor subunit: SLINC_5240.
- Pyruvate => Acetyl-CoA. Acetyl-CoA + Formate <=> CoA + Pyruvate (R00212, EC 2.3.1.54). Catalysed by formate C-acetyltransferase: SLINC_7902.
- Pyruvate => (S)-2-Acetolactate. (S)-2-Acetolactate + CO2 <=> 2 Pyruvate (R00226, EC 2.2.1.6). Catalysed by acetolactate synthase I/II/III large subunit: SLINC_1016, SLINC_3188, SLINC_5942; acetolactate synthase I/III small subunit: SLINC_5943.
- Pyruvate => Acetyl-CoA. 2 Reduced ferredoxin + Acetyl-CoA + CO2 + 2 H+ <=> 2 Oxidized ferredoxin + Pyruvate + CoA (R01196, EC 1.2.7.11). Catalysed by 2-oxoglutarate/2-oxoacid ferredoxin oxidoreductase subunit alpha: SLINC_4984; 2-oxoglutarate/2-oxoacid ferredoxin oxidoreductase subunit beta: SLINC_4983.
- Butanal => Butanoyl-CoA. Butanal + CoA + NAD+ <=> Butanoyl-CoA + NADH + H+ (R01172, EC 1.2.1.10). Catalysed by acetaldehyde dehydrogenase / alcohol dehydrogenase: SLINC_7905.
- Crotonoyl-CoA <=> (S)-3-Hydroxybutanoyl-CoA. (S)-3-Hydroxybutanoyl-CoA <=> Crotonoyl-CoA + H2O (R03026, EC 4.2.1.150, 4.2.1.17). Catalysed by enoyl-CoA hydratase: SLINC_5880; short-chain-enoyl-CoA hydratase: SLINC_0040; 3-hydroxyacyl-CoA dehydrogenase / enoyl-CoA hydratase / 3-hydroxybutyryl-CoA epimerase: SLINC_7164.
- (S)-3-Hydroxybutanoyl-CoA <=> Acetoacetyl-CoA. (S)-3-Hydroxybutanoyl-CoA + NAD+ <=> Acetoacetyl-CoA + NADH + H+ (R01975, EC 1.1.1.35). Catalysed by 3-hydroxyacyl-CoA dehydrogenase / enoyl-CoA hydratase / 3-hydroxybutyryl-CoA epimerase: SLINC_7164.
- (S)-3-Hydroxybutanoyl-CoA <=> Acetoacetyl-CoA. (S)-3-Hydroxybutanoyl-CoA + NADP+ <=> Acetoacetyl-CoA + NADPH + H+ (R01976, EC 1.1.1.157). Catalysed by 3-hydroxybutyryl-CoA dehydrogenase: SLINC_1791, SLINC_4312, SLINC_5773, SLINC_6874, SLINC_7481, SLINC_8378.
- (S)-3-Hydroxybutanoyl-CoA <=> (R)-3-Hydroxybutanoyl-CoA (R03276, EC 5.1.2.3). Catalysed by 3-hydroxyacyl-CoA dehydrogenase / enoyl-CoA hydratase / 3-hydroxybutyryl-CoA epimerase: SLINC_7164.
- Crotonoyl-CoA => Butanoyl-CoA. Butanoyl-CoA + NADP+ <=> Crotonoyl-CoA + NADPH + H+ (R09738, EC 1.3.1.86). Catalysed by crotonyl-CoA reductase: SLINC_6872, SLINC_8376.
- Maleic acid <=> Fumarate (R01087, EC 5.2.1.1). Catalysed by maleate isomerase: SLINC_3242.

Other genes on the map:
- SLINC_6419: crotonyl-CoA reductase [K28720; EC 1.3.1.129]

Modules complete in this genome:
- GABA (gamma-Aminobutyrate) shunt (M00027)
